Lipopolysaccharide biosynthesis in Methylovorus glucosotrophus SIP3-4

Class: Bacterial outer membrane biogenesis. Proteins placed by automatic annotation (unreviewed entries).

Member: 3-deoxy-8-phosphooctulonate synthase (EC 2.5.1.55). Genes: kdsA (Msip34_0858, C6XC31)
  D-arabinose 5-phosphate + phosphoenolpyruvate + H2O = 3-deoxy-alpha-D-manno-2-octulosonate-8-phosphate + phosphate [RHEA:14053]
Member: 3-deoxy-manno-octulosonate cytidylyltransferase (EC 2.7.7.38). Genes: kdsB (Msip34_0642, C6X9S0)
  3-deoxy-alpha-D-manno-oct-2-ulosonate + CTP = CMP-3-deoxy-beta-D-manno-octulosonate + diphosphate [RHEA:23448]
